Organism: Thermus parvatiensis. Proteins placed by automatic annotation (unreviewed entries).

Sub-pathway: D-glyceraldehyde 3-phosphate and acetaldehyde from 2-deoxy-alpha-D-ribose 1-phosphate
Step 2 of 2: deoxyribose-phosphate aldolase (EC 4.1.2.4). Genes: deoC (RLTM_02471, H7GEI1)
  2-deoxy-D-ribose 5-phosphate = D-glyceraldehyde 3-phosphate + acetaldehyde [RHEA:12821]

Not placed at a step:
Other members. Genes: deoC (AV541_04820, A0A120HT68)

Pathway: 2-deoxy-D-ribose 1-phosphate degradation (carbohydrate degradation) in Thermus parvatiensis.
